Glycerolipid metabolism in Aegithalos caudatus

Class: Lipid metabolism. Proteins placed by automatic annotation (unreviewed entries).

Member: diacylglycerol kinase (ATP) (EC 2.7.1.107). Genes: Dgkd_0 (AEGCAU_R11779, A0A850Y5I8)
  a 1,2-diacyl-sn-glycerol + ATP = a 1,2-diacyl-sn-glycero-3-phosphate + ADP + H(+) [RHEA:10272]
  1,2-di-(9Z-octadecenoyl)-sn-glycerol + ATP = 1,2-di-(9Z-octadecenoyl)-sn-glycero-3-phosphate + ADP + H(+) [RHEA:40327]
Member: diacylglycerol kinase (ATP) (EC 2.7.1.107); acylglycerol kinase (EC 2.7.1.94); ceramide kinase (EC 2.7.1.138). Genes: Agk (AEGCAU_R03828, A0A850XTU4)
  a 1,2-diacyl-sn-glycerol + ATP = a 1,2-diacyl-sn-glycero-3-phosphate + ADP + H(+) [RHEA:10272]
  1,2-di-(9Z-octadecenoyl)-sn-glycerol + ATP = 1,2-di-(9Z-octadecenoyl)-sn-glycero-3-phosphate + ADP + H(+) [RHEA:40327]
  a 2-acylglycerol + ATP = a 2-acyl-sn-glycerol 3-phosphate + ADP + H(+) [RHEA:39847]
  1-hexadecanoyl-sn-glycerol + ATP = 1-hexadecanoyl-sn-glycero-3-phosphate + ADP + H(+) [RHEA:43308]
  N-(hexanoyl)sphing-4-enine + ATP = N-hexanoylsphing-4-enine 1-phosphate + ADP + H(+) [RHEA:43312]
  2-(5Z,8Z,11Z,14Z-eicosatetraenoyl)-glycerol + ATP = 2-(5Z,8Z,11Z,14Z-eicosatetraenoyl)-sn-glycero-3-phosphate + ADP + H(+) [RHEA:43316]
  a monoacylglycerol + ATP = a monoacyl-sn-glycero-3-phosphate + ADP + H(+) [RHEA:19293]
  an N-acylsphing-4-enine + ATP = an N-acylsphing-4-enine 1-phosphate + ADP + H(+) [RHEA:17929]
  a 1-acyl-sn-glycerol + ATP = a 1-acyl-sn-glycero-3-phosphate + ADP + H(+) [RHEA:33747]
  1-(5Z,8Z,11Z,14Z-eicosatetraenoyl)-sn-glycerol + ATP = 1-(5Z,8Z,11Z,14Z-eicosatetraenoyl)-sn-glycero-3-phosphate + ADP + H(+) [RHEA:43328]
  1-(9Z-octadecenoyl)-sn-glycerol + ATP = 1-(9Z-octadecenoyl)-sn-glycero-3-phosphate + ADP + H(+) [RHEA:41079]
Member: diacylglycerol kinase (ATP) (EC 2.7.1.107). Genes: Dgki (AEGCAU_R03827, A0A850XLQ3)
  a 1,2-diacyl-sn-glycerol + ATP = a 1,2-diacyl-sn-glycero-3-phosphate + ADP + H(+) [RHEA:10272]
  1,2-di-(9Z-octadecenoyl)-sn-glycerol + ATP = 1,2-di-(9Z-octadecenoyl)-sn-glycero-3-phosphate + ADP + H(+) [RHEA:40327]
  1-octadecanoyl-2-(5Z,8Z,11Z,14Z-eicosatetraenoyl)-sn-glycerol + ATP = 1-octadecanoyl-2-(5Z,8Z,11Z,14Z-eicosatetraenoyl)-sn-glycero-3-phosphate + ADP + H(+) [RHEA:40323]
Member: diacylglycerol kinase (ATP) (EC 2.7.1.107). Genes: Dgkb (AEGCAU_R13128, A0A850YE98)
  a 1,2-diacyl-sn-glycerol + ATP = a 1,2-diacyl-sn-glycero-3-phosphate + ADP + H(+) [RHEA:10272]
  1,2-di-(9Z-octadecenoyl)-sn-glycerol + ATP = 1,2-di-(9Z-octadecenoyl)-sn-glycero-3-phosphate + ADP + H(+) [RHEA:40327]
  1-octadecanoyl-2-(5Z,8Z,11Z,14Z-eicosatetraenoyl)-sn-glycerol + ATP = 1-octadecanoyl-2-(5Z,8Z,11Z,14Z-eicosatetraenoyl)-sn-glycero-3-phosphate + ADP + H(+) [RHEA:40323]
  1,2-didecanoyl-sn-glycerol + ATP = 1,2-didecanoyl-sn-glycero-3-phosphate + ADP + H(+) [RHEA:43428]
Member: diacylglycerol kinase (ATP) (EC 2.7.1.107). Genes: Dgke (AEGCAU_R08851, A0A850YYB8)
  a 1,2-diacyl-sn-glycerol + ATP = a 1,2-diacyl-sn-glycero-3-phosphate + ADP + H(+) [RHEA:10272]
  1,2-di-(9Z-octadecenoyl)-sn-glycerol + ATP = 1,2-di-(9Z-octadecenoyl)-sn-glycero-3-phosphate + ADP + H(+) [RHEA:40327]
  1-octadecanoyl-2-(9Z,12Z)-octadecadienoyl-sn-glycerol + ATP = 1-octadecanoyl-2-(9Z,12Z-octadecadienoyl)-sn-glycero-3-phosphate + ADP + H(+) [RHEA:40339]
  1-hexadecanoyl-2-(5Z,8Z,11Z,14Z-eicosatetraenoyl)-sn-glycerol + ATP = 1-hexadecanoyl-2-(5Z,8Z,11Z,14Z-eicosatetraenoyl)-sn-glycero-3-phosphate + ADP + H(+) [RHEA:40335]
  1,2-di-(5Z,8Z,11Z,14Z)-eicosatetraenoyl-sn-glycerol + ATP = 1,2-di-(5Z,8Z,11Z,14Z)-eicosatetraenoyl-sn-glycero-3-phosphate + ADP + H(+) [RHEA:40351]
  1-eicosanoyl-2-(5Z,8Z,11Z,14Z)-eicosatetraenoyl-sn-glycerol + ATP = 1-eicosanoyl-2-(5Z,8Z,11Z,14Z)-eicosatetraenoyl-sn-glycero-3-phosphate + ADP + H(+) [RHEA:40331]
  1,2-di-(9Z,12Z-octadecadienoyl)-sn-glycerol + ATP = 1,2-di-(9Z,12Z-octadecadienoyl)-sn-glycero-3-phosphate + ADP + H(+) [RHEA:40355]
Member: diacylglycerol kinase (ATP) (EC 2.7.1.107). Genes: Dgkd_1 (AEGCAU_R06330, A0A850YJK2)
  1,2-di-(9Z-octadecenoyl)-sn-glycerol + ATP = 1,2-di-(9Z-octadecenoyl)-sn-glycero-3-phosphate + ADP + H(+) [RHEA:40327]
  a 1,2-diacyl-sn-glycerol + ATP = a 1,2-diacyl-sn-glycero-3-phosphate + ADP + H(+) [RHEA:10272]
Member: diacylglycerol kinase (ATP) (EC 2.7.1.107); alkylglycerol kinase (EC 2.7.1.93). Genes: Dgkq (AEGCAU_R01300, A0A850YAL9)
  1,2-di-(9Z-octadecenoyl)-sn-glycerol + ATP = 1,2-di-(9Z-octadecenoyl)-sn-glycero-3-phosphate + ADP + H(+) [RHEA:40327]
  a 1,2-diacyl-sn-glycerol + ATP = a 1,2-diacyl-sn-glycero-3-phosphate + ADP + H(+) [RHEA:10272]
  1-octadecanoyl-2-(5Z,8Z,11Z,14Z-eicosatetraenoyl)-sn-glycerol + ATP = 1-octadecanoyl-2-(5Z,8Z,11Z,14Z-eicosatetraenoyl)-sn-glycero-3-phosphate + ADP + H(+) [RHEA:40323]
  a 1-O-alkyl-sn-glycerol + ATP = a 1-O-alkyl-sn-glycero-3-phosphate + ADP + H(+) [RHEA:16937]
  1-O-hexadecyl-sn-glycerol + ATP = 1-O-hexadecyl-sn-glycero-3-phosphate + ADP + H(+) [RHEA:41672]
  1-O-alkyl-2-acyl-sn-glycerol + ATP = 1-O-alkyl-2-acyl-sn-glycero-3-phosphate + ADP + H(+) [RHEA:44072]
  1-O-hexadecyl-2-acetyl-sn-glycerol + ATP = 1-O-hexadecyl-2-acetyl-sn-glycero-3-phosphate + ADP + H(+) [RHEA:41676]
Member: diacylglycerol kinase (ATP) (EC 2.7.1.107); alkylglycerol kinase (EC 2.7.1.93). Genes: Dgkz (AEGCAU_R10817, A0A850Y3Z0)
  1,2-di-(9Z-octadecenoyl)-sn-glycerol + ATP = 1,2-di-(9Z-octadecenoyl)-sn-glycero-3-phosphate + ADP + H(+) [RHEA:40327]
  a 1,2-diacyl-sn-glycerol + ATP = a 1,2-diacyl-sn-glycero-3-phosphate + ADP + H(+) [RHEA:10272]
  1-octadecanoyl-2-(5Z,8Z,11Z,14Z-eicosatetraenoyl)-sn-glycerol + ATP = 1-octadecanoyl-2-(5Z,8Z,11Z,14Z-eicosatetraenoyl)-sn-glycero-3-phosphate + ADP + H(+) [RHEA:40323]
  1,2-didecanoyl-sn-glycerol + ATP = 1,2-didecanoyl-sn-glycero-3-phosphate + ADP + H(+) [RHEA:43428]
  1-O-hexadecyl-sn-glycerol + ATP = 1-O-hexadecyl-sn-glycero-3-phosphate + ADP + H(+) [RHEA:41672]
  1-O-alkyl-2-acyl-sn-glycerol + ATP = 1-O-alkyl-2-acyl-sn-glycero-3-phosphate + ADP + H(+) [RHEA:44072]
  1-O-hexadecyl-2-acetyl-sn-glycerol + ATP = 1-O-hexadecyl-2-acetyl-sn-glycero-3-phosphate + ADP + H(+) [RHEA:41676]
  a 1-O-alkyl-sn-glycerol + ATP = a 1-O-alkyl-sn-glycero-3-phosphate + ADP + H(+) [RHEA:16937]
  1-O-hexadecyl-2-(9Z-octadecenoyl)-sn-glycerol + ATP = 1-O-hexadecyl-2-(9Z-octadecenoyl)-sn-glycero-3-phosphate + ADP + H(+) [RHEA:40407]
  1-O-hexadecyl-2-(5Z,8Z,11Z,14Z-eicosatetraenoyl)-sn-glycerol + ATP = 1-O-hexadecyl-2-(5Z,8Z,11Z,14Z-eicosatetraenoyl)-sn-glycero-3-phosphate + ADP + H(+) [RHEA:40403]
  1-hexadecanoyl-2-(9Z-octadecenoyl)-sn-glycerol + ATP = 1-hexadecanoyl-2-(9Z-octadecenoyl)-sn-glycero-3-phosphate + ADP + H(+) [RHEA:43416]
  1-eicosanoyl-2-(5Z,8Z,11Z,14Z)-eicosatetraenoyl-sn-glycerol + ATP = 1-eicosanoyl-2-(5Z,8Z,11Z,14Z)-eicosatetraenoyl-sn-glycero-3-phosphate + ADP + H(+) [RHEA:40331]
  1,2-di-(5Z,8Z,11Z,14Z)-eicosatetraenoyl-sn-glycerol + ATP = 1,2-di-(5Z,8Z,11Z,14Z)-eicosatetraenoyl-sn-glycero-3-phosphate + ADP + H(+) [RHEA:40351]
  1-hexadecanoyl-2-(5Z,8Z,11Z,14Z-eicosatetraenoyl)-sn-glycerol + ATP = 1-hexadecanoyl-2-(5Z,8Z,11Z,14Z-eicosatetraenoyl)-sn-glycero-3-phosphate + ADP + H(+) [RHEA:40335]
  1,2-ditetradecanoyl-sn-glycerol + ATP = 1,2-ditetradecanoyl-sn-glycero-3-phosphate + ADP + H(+) [RHEA:43444]
  1-(9Z-octadecenoyl)-2-hexadecanoyl-sn-glycerol + ATP = 1-(9Z)-octadecenoyl-2-hexadecanoyl-sn-glycero-3-phosphate + ADP + H(+) [RHEA:43420]
  1-octadecanoyl-2-(9Z-octadecenoyl)-sn-glycerol + ATP = 1-octadecanoyl-2-(9Z-octadecenoyl)-sn-glycero-3-phosphate + ADP + H(+) [RHEA:43424]
  1-octadecanoyl-2-(4Z,7Z,10Z,13Z,16Z,19Z-docosahexaenoyl)-sn-glycerol + ATP = 1-octadecanoyl-2-(4Z,7Z,10Z,13Z,16Z,19Z-docosahexaenoyl)-sn-glycero-3-phosphate + ADP + H(+) [RHEA:40359]
